Pathway: Ribosome - Psychrobacter cibarius
KEGG pathway pcia03010
Organism: Psychrobacter cibarius (Prokaryotes > Bacteria > other Gammaproteobacteria > Psychrobacter)
Genes are placed on KEGG's reference pathway by orthology. The organism may not use every step.
Class: Genetic Information Processing > Translation

Genes:
  Q6344_03355: 16S ribosomal RNA [K01977]
  Q6344_13255: 16S ribosomal RNA [K01977]
  Q6344_14085: 16S ribosomal RNA [K01977]
  Q6344_14110: 16S ribosomal RNA [K01977]
  Q6344_14135: 16S ribosomal RNA [K01977]
  Q6344_14160: 16S ribosomal RNA [K01977]
  Q6344_03370: 23S ribosomal RNA [K01980]
  Q6344_13240: 23S ribosomal RNA [K01980]
  Q6344_14070: 23S ribosomal RNA [K01980]
  Q6344_14095: 23S ribosomal RNA [K01980]
  Q6344_14120: 23S ribosomal RNA [K01980]
  Q6344_14145: 23S ribosomal RNA [K01980]
  rrf (Q6344_03375): 5S ribosomal RNA [K01985]
  rrf (Q6344_13235): 5S ribosomal RNA [K01985]
  rrf (Q6344_14065): 5S ribosomal RNA [K01985]
  rrf (Q6344_14090): 5S ribosomal RNA [K01985]
  rrf (Q6344_14115): 5S ribosomal RNA [K01985]
  rrf (Q6344_14140): 5S ribosomal RNA [K01985]
  rpsA (Q6344_04245): 30S ribosomal protein S1 [K02945]
  rpsB (Q6344_02315): 30S ribosomal protein S2 [K02967]
  rpsC (Q6344_03015): 30S ribosomal protein S3 [K02982]
  rpsD (Q6344_03105): 30S ribosomal protein S4 [K02986]
  rpsE (Q6344_03070): 30S ribosomal protein S5 [K02988]
  rpsF (Q6344_05290): 30S ribosomal protein S6 [K02990]
  rpsG (Q6344_12840): 30S ribosomal protein S7 [K02992]
  rpsH (Q6344_03055): 30S ribosomal protein S8 [K02994]
  rpsI (Q6344_10150): 30S ribosomal protein S9 [K02996]
  rpsJ (Q6344_02980): 30S ribosomal protein S10 [K02946]
  rpsK (Q6344_03100): 30S ribosomal protein S11 [K02948]
  rpsL (Q6344_12845): 30S ribosomal protein S12 [K02950]
  rpsM (Q6344_03095): 30S ribosomal protein S13 [K02952]
  rpsN (Q6344_03050): 30S ribosomal protein S14 [K02954]
  rpsO (Q6344_00460): 30S ribosomal protein S15 [K02956]
  rpsP (Q6344_13595): 30S ribosomal protein S16 [K02959]
  rpsQ (Q6344_03030): 30S ribosomal protein S17 [K02961]
  rpsR (Q6344_05285): 30S ribosomal protein S18 [K02963]
  rpsS (Q6344_03005): 30S ribosomal protein S19 [K02965]
  rpsT (Q6344_04275): 30S ribosomal protein S20 [K02968]
  rpsU (Q6344_01415): 30S ribosomal protein S21 [K02970]
  rplA (Q6344_12805): 50S ribosomal protein L1 [K02863]
  rplB (Q6344_03000): 50S ribosomal protein L2 [K02886]
  rplC (Q6344_02985): 50S ribosomal protein L3 [K02906]
  rplD (Q6344_02990): 50S ribosomal protein L4 [K02926]
  rplE (Q6344_03045): 50S ribosomal protein L5 [K02931]
  rplF (Q6344_03060): 50S ribosomal protein L6 [K02933]
  rplI (Q6344_05280): 50S ribosomal protein L9 [K02939]
  rplJ (Q6344_12800): 50S ribosomal protein L10 [K02864]
  rplK (Q6344_12810): 50S ribosomal protein L11 [K02867]
  rplL (Q6344_12795): 50S ribosomal protein L7/L12 [K02935]
  rplM (Q6344_10145): 50S ribosomal protein L13 [K02871]
  rplN (Q6344_03035): 50S ribosomal protein L14 [K02874]
  rplO (Q6344_03080): 50S ribosomal protein L15 [K02876]
  rplP (Q6344_03020): 50S ribosomal protein L16 [K02878]
  rplQ (Q6344_03115): 50S ribosomal protein L17 [K02879]
  rplR (Q6344_03065): 50S ribosomal protein L18 [K02881]
  rplS (Q6344_13580): 50S ribosomal protein L19 [K02884]
  rplT (Q6344_13470): 50S ribosomal protein L20 [K02887]
  rplU (Q6344_10185): 50S ribosomal protein L21 [K02888]
  rplV (Q6344_03010): 50S ribosomal protein L22 [K02890]
  rplW (Q6344_02995): 50S ribosomal protein L23 [K02892]
  rplX (Q6344_03040): 50S ribosomal protein L24 [K02895]
  Q6344_01100: 50S ribosomal protein L25/general stress protein Ctc [K02897]
  rpmA (Q6344_10180): 50S ribosomal protein L27 [K02899]
  rpmB (Q6344_11785): 50S ribosomal protein L28 [K02902]
  rpmC (Q6344_03025): 50S ribosomal protein L29 [K02904]
  rpmD (Q6344_03075): 50S ribosomal protein L30 [K02907]
  Q6344_12945: type B 50S ribosomal protein L31 [K02909]
  rpmF (Q6344_03135): 50S ribosomal protein L32 [K02911]
  rpmG (Q6344_11790): 50S ribosomal protein L33 [K02913]
  rpmH (Q6344_14580): 50S ribosomal protein L34 [K02914]
  rpmI (Q6344_13475): 50S ribosomal protein L35 [K02916]
  rpmJ (Q6344_03090): 50S ribosomal protein L36 [K02919]
